Phosphatidylcholine biosynthesis in Tauraco erythrolophus

Class: Phospholipid metabolism. Proteins placed by automatic annotation (unreviewed entries).

Sub-pathway: phosphatidylcholine from phosphocholine
Step 1 of 2: choline-phosphate cytidylyltransferase (EC 2.7.7.15). Genes: N340_09399 (A0A093D2L5), N340_13864 (A0A093D3Q1)
  phosphocholine + CTP + H(+) = CDP-choline + diphosphate [RHEA:18997]
